Organism: Oryza punctata

Inferred computationally, by protein orthology, from the curated rice pathway; names of forms and residue numbers follow that pathway's proteins.

Steps:

(1) pantoyl lactone+beta-alanine->pantothenate
Reaction: pantoyl lactone + b-Ala → PanK
Takes place in: cytosol
Catalysed by: OPUNC03G38280, pantoate-beta-alanine ligase activity (EC 6.3.2.1)
Where:
  pantoyl lactone = (R)-pantolactone
  b-Ala = beta-alanine zwitterion
  PanK = (R)-pantothenate
Leads on, in another pathway, to: Pantothenate kinase

Participating genes (1): OPUNC03G38280

These steps make up the pathway: Pantothenate biosynthesis III
Plant Reactome R-OPU-1119568; GO: pantothenate biosynthetic process (GO:0015940)

Part of: Cofactor biosyntheses